Choline biosynthesis I

Organism: Beta vulgaris
Source: Plant Reactome R-BVU-1119556; GO: choline biosynthetic process (GO:0042425)

Inferred computationally, by protein orthology, from the curated rice pathway; names of forms and residue numbers follow that pathway's proteins.

Parent pathway: Fatty acid and lipid metabolism

Steps in order:

1. L-serine->ethanolamine+CO2
Equation: L-Ser -> ETA + CO2
Location: cytosol
Catalyst: Homologues of Serine decarboxylase, carboxy-lyase activity (EC 4.1.1)
Where:
  L-Ser = L-serine zwitterion
  ETA = ethanolaminium(1+)
  Homologues of Serine decarboxylase = any of LOC104891947, LOC104895630
Next: step 2

2. ethanolamine+ATP->phosphoryl-ethanolamine+ADP
Equation: ETA + ATP -> PETA + ADP
Location: cytosol
Catalyst: Ethanolamine kinase, ethanolamine kinase activity (EC 2.7.1.82)
Where:
  PETA = O-phosphoethanolamine
  Ethanolamine kinase = any of Homologues of Ethanolamine kinase, LOC104902060
  Homologues of Ethanolamine kinase = any of LOC104887585, LOC104887587, LOC104896272
Next: step 3

3. phosphoryl-ethanolamine+SAM->N-methylethanolamine phosphate+SAH
Equation: PETA + AdoMet -> N-methylethanolamine phosphate + AdoHcy
Location: cytosol
Where:
  AdoMet = S-adenosyl-L-methionine zwitterion
  AdoHcy = S-adenosyl-L-homocysteine zwitterion
Next: step 4

4. N-methylethanolamine phosphate+SAM->N-dimethylethanolamine phosphate+SAH
Equation: N-methylethanolamine phosphate + AdoMet -> N,N-dimethylethanolamine phosphate + AdoHcy
Location: cytosol
Catalyst: Homologues of Phosphoethanolamine N-methyltransferase, phosphoethanolamine N-methyltransferase activity (EC 2.1.1.103)
Where:
  Homologues of Phosphoethanolamine N-methyltransferase = any of LOC104893012, LOC104900778, BVRB_5g111890
Next: step 5

5. N-dimethylethanolamine phosphate+SAM->phosphoryl-choline+SAH
Equation: N,N-dimethylethanolamine phosphate + AdoMet -> ChoP + AdoHcy
Location: cytosol
Where:
  ChoP = phosphocholine

Participating genes (9): BVRB_5g111890, LOC104887585, LOC104887587, LOC104891947, LOC104893012, LOC104895630, LOC104896272, LOC104900778, LOC104902060